A KEGG organism pathway
Organism: Acetobacter vaccinii (Prokaryotes > Bacteria > Alphaproteobacteria > Acetobacter)
The steps and any description are KEGG's general ones. This genome's genes are matched to them by orthology.
Only part of this genome's gene assignments is listed here.

Reactions
  1-Hydroxymethylnaphthalene => 1-Naphthaldehyde. 1-Hydroxymethylnaphthalene + NAD+ <=> 1-Naphthaldehyde + NADH + H+ (R06917, EC 1.1.1.1). Catalysed by S-(hydroxymethyl)glutathione dehydrogenase / alcohol dehydrogenase: FLP30_11395; alcohol dehydrogenase, propanol-preferring: FLP30_01070.
  (2-Naphthyl)methanol => 2-Naphthaldehyde. (2-Naphthyl)methanol + NAD+ <=> 2-Naphthaldehyde + NADH + H+ (R06927, EC 1.1.1.1). Catalysed by S-(hydroxymethyl)glutathione dehydrogenase / alcohol dehydrogenase: FLP30_11395; alcohol dehydrogenase, propanol-preferring: FLP30_01070.

The pathway described above: Naphthalene degradation - Acetobacter vaccinii
KEGG pathway acek00626
Class: Metabolism > Xenobiotics biodegradation and metabolism
